Organism: Leeuwenhoekiella polynyae. Proteins placed by automatic annotation (unreviewed entries).

Other members. Genes: efp (DSM02_1923, A0A4Q0P6M4)

Pathway: polypeptide chain elongation (protein biosynthesis) in Leeuwenhoekiella polynyae.
